Pathway: Porphyrin metabolism - Sulfuricella denitrificans
KEGG pathway sdr00860
Organism: Sulfuricella denitrificans (Prokaryotes > Bacteria > Betaproteobacteria > Sulfuricella)
The steps and any description are KEGG's general ones. This genome's genes are matched to them by orthology.
Class: Metabolism > Metabolism of cofactors and vitamins

## Heme biosynthesis, plants and bacteria, glutamate => heme (module M00121, complete in this genome)
Step 1: L-Glutamate => L-Glutamyl-tRNA(Glu). tRNA(Glu) + L-Glutamate + ATP <=> L-Glutamyl-tRNA(Glu) + Diphosphate + AMP (R05578, EC 6.1.1.17). Catalysed by glutamyl-tRNA synthetase: SCD_n01178.
Step 2: L-Glutamyl-tRNA(Glu) => (S)-4-Amino-5-oxopentanoate. L-Glutamyl-tRNA(Glu) + NADPH + H+ <=> (S)-4-Amino-5-oxopentanoate + tRNA(Glu) + NADP+ (R04109, EC 1.2.1.70). Catalysed by glutamyl-tRNA reductase: hemA (SCD_n00468).
Step 3: (S)-4-Amino-5-oxopentanoate => 5-Aminolevulinate. 5-Aminolevulinate <=> (S)-4-Amino-5-oxopentanoate (R02272, EC 5.4.3.8). Catalysed by glutamate-1-semialdehyde 2,1-aminomutase: hemL (SCD_n02929).
Step 4: 5-Aminolevulinate => Porphobilinogen. 2 5-Aminolevulinate <=> Porphobilinogen + 2 H2O (R00036, EC 4.2.1.24). Catalysed by porphobilinogen synthase: hemB (SCD_n02937).
Step 5: Porphobilinogen => Hydroxymethylbilane. 4 Porphobilinogen + H2O <=> Hydroxymethylbilane + 4 Ammonia (R00084, EC 2.5.1.61). Catalysed by hydroxymethylbilane synthase: SCD_n02798.
Step 6: Hydroxymethylbilane => Uroporphyrinogen III. Hydroxymethylbilane <=> Uroporphyrinogen III + H2O (R03165, EC 4.2.1.75). Catalysed by uroporphyrinogen-III synthase: SCD_n02797.
Step 7: Uroporphyrinogen III => Coproporphyrinogen III. Uroporphyrinogen III <=> Coproporphyrinogen III + 4 CO2 (R03197, EC 4.1.1.37). Catalysed by uroporphyrinogen decarboxylase: SCD_n01911, hemE (SCD_n03009), hemE (SCD_n03054).
Step 8: Coproporphyrinogen III => Protoporphyrinogen IX. Coproporphyrinogen III + Oxygen <=> Protoporphyrinogen IX + 2 CO2 + 2 H2O (R03220, EC 1.3.3.3). Catalysed by coproporphyrinogen III oxidase: hemF (SCD_n00035). Alternatively: Coproporphyrinogen III + 2 S-Adenosyl-L-methionine <=> Protoporphyrinogen IX + 2 CO2 + 2 L-Methionine + 2 5'-Deoxyadenosine (R06895, EC 1.3.98.3). Catalysed by oxygen-independent coproporphyrinogen III oxidase: SCD_n01964.
Step 9: Protoporphyrinogen IX => Protoporphyrin. Protoporphyrinogen IX + 3 Acceptor <=> Protoporphyrin + 3 Reduced acceptor (R12605, EC 1.3.99.-). Catalysed by protoporphyrinogen IX oxidase: SCD_n00076.
Step 10: Protoporphyrin => Heme. Protoporphyrin + Fe2+ <=> Heme + 2 H+ (R00310, EC 4.98.1.1). Catalysed by protoporphyrin/coproporphyrin ferrochelatase: SCD_n00907.

## Siroheme biosynthesis, glutamyl-tRNA => siroheme (module M00846, complete in this genome)
Step 1: L-Glutamyl-tRNA(Glu) => (S)-4-Amino-5-oxopentanoate. Reaction R04109 (hemA), as in step 2 of module M00121.
Step 2: (S)-4-Amino-5-oxopentanoate => 5-Aminolevulinate. Reaction R02272 (hemL), as in step 3 of module M00121.
Step 3: 5-Aminolevulinate => Porphobilinogen. Reaction R00036 (hemB), as in step 4 of module M00121.
Step 4: Porphobilinogen => Hydroxymethylbilane. Reaction R00084 (SCD_n02798), as in step 5 of module M00121.
Step 5: Hydroxymethylbilane => Uroporphyrinogen III. Reaction R03165 (SCD_n02797), as in step 6 of module M00121.
Step 6: Uroporphyrinogen III => Precorrin 2. 2 S-Adenosyl-L-methionine + Uroporphyrinogen III <=> 2 S-Adenosyl-L-homocysteine + Precorrin 2 (R03194, EC 2.1.1.107). Catalysed by uroporphyrin-III C-methyltransferase / precorrin-2 dehydrogenase / sirohydrochlorin ferrochelatase: SCD_n00341; uroporphyrin-III C-methyltransferase: SCD_n02796.
Step 7: Precorrin 2 => Sirohydrochlorin. Precorrin 2 + NAD+ <=> Sirohydrochlorin + NADH + H+ (R03947, EC 1.3.1.76). Catalysed by uroporphyrin-III C-methyltransferase / precorrin-2 dehydrogenase / sirohydrochlorin ferrochelatase: SCD_n00341.
Step 8: Sirohydrochlorin => Siroheme. Siroheme + 2 H+ <=> Fe2+ + Sirohydrochlorin (R02864, EC 4.99.1.4). Catalysed by uroporphyrin-III C-methyltransferase / precorrin-2 dehydrogenase / sirohydrochlorin ferrochelatase: SCD_n00341.

## Further reactions
* Cobyrinate => Cob(II)yrinate a,c diamide. Cobyrinate + 2 L-Glutamine + 2 ATP + 2 H2O <=> Cob(II)yrinate a,c diamide + 2 L-Glutamate + 2 ADP + 2 Orthophosphate (R05815, EC 6.3.5.11). Catalysed by cobyrinic acid a,c-diamide synthase: dsrN (SCD_n02706).
* Hydrogenobyrinate => Hydrogenobyrinate a,c diamide. Hydrogenobyrinate + 2 L-Glutamine + 2 ATP + 2 H2O <=> Hydrogenobyrinate a,c diamide + 2 Orthophosphate + 2 L-Glutamate + 2 ADP (R05224, EC 6.3.5.9). Catalysed by cobyrinic acid a,c-diamide synthase: dsrN.
* Cob(II)yrinate a,c diamide => Adenosyl cobyrinate a,c diamide. 2 ATP + 2 Cob(II)yrinate a,c diamide + [Reduced NADPH---hemoprotein reductase] <=> 2 Triphosphate + 2 Adenosyl cobyrinate a,c diamide + [Oxidized NADPH---hemoprotein reductase] (R12184, EC 2.5.1.17). Catalysed by cob(I)alamin adenosyltransferase: SCD_n02044.
* Adenosyl cobyrinate hexaamide => Adenosyl cobinamide. ATP + Adenosyl cobyrinate hexaamide + (R)-1-Aminopropan-2-ol <=> ADP + Orthophosphate + Adenosyl cobinamide (R07302, EC 6.3.1.10). Catalysed by adenosylcobinamide-phosphate synthase: SCD_n02047.
* Adenosyl cobyrinate hexaamide => Adenosyl cobinamide phosphate. Adenosyl cobyrinate hexaamide + D-1-Aminopropan-2-ol O-phosphate + ATP <=> Adenosyl cobinamide phosphate + ADP + Orthophosphate (R06529, EC 6.3.1.10). Catalysed by adenosylcobinamide-phosphate synthase: SCD_n02047.
* N1-(5-Phospho-alpha-D-ribosyl)-5,6-dimethylbenzimidazole => alpha-Ribazole. N1-(5-Phospho-alpha-D-ribosyl)-5,6-dimethylbenzimidazole + H2O <=> alpha-Ribazole + Orthophosphate (R04594, EC 3.1.3.73). Catalysed by alpha-ribazole phosphatase: SCD_n02046.
* Coproporphyrin III => Fe-coproporphyrin III. Fe-coproporphyrin III + 2 H+ <=> Coproporphyrin III + Fe2+ (R11329, EC 4.99.1.9). Catalysed by protoporphyrin/coproporphyrin ferrochelatase: SCD_n00907.
* Siroheme => 12,18-Didecarboxysiroheme. Siroheme <=> 12,18-Didecarboxysiroheme + 2 CO2 (R12000, EC 4.1.1.111). Catalysed by siroheme decarboxylase: SCD_n00374, SCD_n00373, SCD_n00375.
* Cob(I)yrinate a,c diamide => Adenosyl cobyrinate a,c diamide. Cob(I)yrinate a,c diamide + ATP <=> Adenosyl cobyrinate a,c diamide + Triphosphate (R05220, EC 2.5.1.17). Catalysed by cob(I)alamin adenosyltransferase: SCD_n02044.
* Uroporphyrinogen I => Coproporphyrinogen I. Uroporphyrinogen I <=> Coproporphyrinogen I + 4 CO2 (R04972, EC 4.1.1.37). Catalysed by uroporphyrinogen decarboxylase: SCD_n01911, hemE.
* Fe2+ => Fe3+. Oxygen + 4 Fe2+ + 4 H+ <=> 4 Fe3+ + 2 H2O (R00078, EC 1.16.3.1). Catalysed by bacterioferritin: SCD_n02552.
* Heme => Heme O. Heme + H2O + trans,trans-Farnesyl diphosphate <=> Heme O + Diphosphate (R07411, EC 2.5.1.141). Catalysed by heme o synthase: cyoE (SCD_n02654).
* Heme O => Heme A. Heme O + H2O + 2 Acceptor <=> Heme A + 2 Reduced acceptor (R07412, EC 1.17.99.9). Catalysed by heme a synthase: SCD_n02653.
* Heme => Biliverdin-IX-delta + Fe2+. Heme + 3 Reduced acceptor + 3 Oxygen <=> Biliverdin-IX-delta + CO + Fe2+ + 3 Acceptor + 3 H2O (R11816, EC 1.14.99.58). Catalysed by heme oxygenase (biliverdin-IX-beta and delta-forming): SCD_n00826.
* Heme => Biliverdin-IX-beta + Fe2+. Heme + 3 Reduced acceptor + 3 Oxygen <=> Biliverdin-IX-beta + CO + Fe2+ + 3 Acceptor + 3 H2O (R11817, EC 1.14.99.58). Catalysed by heme oxygenase (biliverdin-IX-beta and delta-forming): SCD_n00826.
* Dihydro-heme d1 => Heme d1. Dihydro-heme d1 + Acceptor <=> Heme d1 + Reduced acceptor (R12698). Catalysed by dihydro-heme d1 dehydrogenase: nirN (SCD_n00377).
* Cob(I)alamin => Cobamide coenzyme. ATP + Cob(I)alamin <=> Triphosphate + Cobamide coenzyme (R01492, EC 2.5.1.17). Catalysed by cob(I)alamin adenosyltransferase: SCD_n02044.
* Cobinamide => Adenosyl cobinamide. ATP + Cobinamide <=> Triphosphate + Adenosyl cobinamide (R07268, EC 2.5.1.17). Catalysed by cob(I)alamin adenosyltransferase: SCD_n02044.

## Modules complete in this genome
* Heme biosynthesis, plants and bacteria, glutamate => heme (M00121)
* Siroheme biosynthesis, glutamyl-tRNA => siroheme (M00846)
